G2/M Transition

Organism: Sus scrofa
Source: Reactome R-SSC-69275; GO: G2/M transition of mitotic cell cycle (GO:0000086)

Inferred computationally, by protein orthology, from the curated human pathway; names of forms and residue numbers follow that pathway's proteins.

Part of: Mitotic G2-G2/M phases
Child pathways:
- FBXL7 down-regulates AURKA during mitotic entry and in early mitosis
- AURKA Activation by TPX2
- Regulation of PLK1 Activity at G2/M Transition
- Centrosome maturation
- Polo-like kinase mediated events
- Cyclin A/B1/B2 associated events during G2/M transition
- The role of GTSE1 in G2/M progression after G2 checkpoint
- Interaction between PHLDA1 and AURKA

Evidence (PubMed): 9914175, 23223895, 18497029, 10740819

Members (sub-pathways included) (146): A0A286ZS34, A0A480VJI0, A0A8W4FDA3, ACTR1A, ADRM1, AJUBA, AKAP9, ALMS1, AURKA, BORA, CCNA1, CCNA2, CCNB1, CCNB2, CCNH, CCP110, CDC25A, CDC25B, CDC25C, CDK1, CDK11, CDK2, CDK7, CDKN1A, CEP131, CEP135, CEP152, CEP164, CEP192, CEP250, CEP290, CEP41, CEP43, CEP57, CEP63, CEP70, CEP72, CEP76, CEP78, CETN2, CKAP5, CLASP1, CNTRL, CPAP, CSNK1D, CSNK1E, DCTN1, DCTN2, DCTN3, DYNC1I2, DYNLL1, FBXL7, FKBPL, FOXM1, FZR1, GTSE1, HAUS1, HAUS2, HAUS4, HAUS5, HAUS6, HAUS7, HAUS8, HJURP, HMMR, HSP90AA1, HSP90AB1, LCMT1, LOC100153925, MAPRE1, MIS18BP1, MNAT1, MZT1, NDE1, NEDD1, NINL, NME7, OBI1, ODF2, OFD1, OPTN, PAFAH1B1, PCM1, PHLDA1, PKMYT1, PLK1, PLK4, PPME1, PPP1CB, PPP1R12A, PPP1R12B, PPP2CA, PPP2CB, PPP2R1A, PPP2R1B, PPP2R2A, PPP2R3B, PRKACA, PRKAR2B, PSMA3, PSMA6, PSMA7, PSMB1, PSMB2, PSMB3, PSMB7, PSMC1, PSMC2, PSMC3, PSMC4, PSMC6, PSMD1, PSMD11, PSMD12, PSMD13, PSMD14, PSMD2, PSMD3, PSMD6, PSMD7, PSMD8, RAB8A, RBX1, RPS27A, SDCCAG8, SFI1, SGO1, SKP1, SSNA1, TICRR, TP53, TPX2, TUBA1A, TUBA4A, TUBB, TUBB4B, TUBG2, TUBGCP3, TUBGCP5, TUBGCP6, UBA52, UBC, WEE1, XPO1, YWHAE, YWHAG